Pathway: Monobactam biosynthesis - Methylomonas rapida
KEGG pathway mrp00261
Organism: Methylomonas rapida (Prokaryotes > Bacteria > other Gammaproteobacteria > Methylomonas)
Genes are placed on KEGG's reference pathway by orthology. The organism may not use every step.
Only part of this genome's gene assignments is listed here.
Class: Metabolism > Biosynthesis of other secondary metabolites

Monobactams are beta-lactam antibiotics containing a monocyclic beta-lactam nucleus, which is structurally different from penicillin and cephalosporin core structures with another fused ring. This diagram shows biosynthesis of nocardicin A, a naturally occurring monobactam, via the pentapeptide formed by condensation of L-4-hydroxyphenylglycine (L-pHPG), L-arginine and L-serine. Other naturally occurring monobactams are also shown but the biosynthetic pathway is not yet fully characterized. Sulfazecin and other 3-aminomonobactamic acid derivatives are derived from serine or threonine, and tabtoxinine-beta-lactam is a phytotoxin. Aztreonam, a synthetic monobactam originally isolated as SQ 26,180 from Chromobacterium violaceum, is the first clinically used monobactam.

## Reactions
- L-Aspartate => 4-Phospho-L-aspartate. ATP + L-Aspartate <=> ADP + 4-Phospho-L-aspartate (R00480, EC 2.7.2.4). Catalysed by aspartate kinase: NM686_017700.
- Sulfate => Adenylyl sulfate. ATP + Sulfate <=> Diphosphate + Adenylyl sulfate (R00529, EC 2.7.7.4). Catalysed by sulfate adenylyltransferase subunit 2: cysD (NM686_001125), cysD (NM686_013870).
- Pyruvate + L-Aspartate 4-semialdehyde => (2S,4S)-4-Hydroxy-2,3,4,5-tetrahydrodipicolinate. L-Aspartate 4-semialdehyde + Pyruvate <=> (2S,4S)-4-Hydroxy-2,3,4,5-tetrahydrodipicolinate + H2O (R10147, EC 4.3.3.7). Catalysed by 4-hydroxy-tetrahydrodipicolinate synthase: dapA (NM686_011150).
- (2S,4S)-4-Hydroxy-2,3,4,5-tetrahydrodipicolinate => 2,3,4,5-Tetrahydrodipicolinate. 2,3,4,5-Tetrahydrodipicolinate + NAD+ + H2O <=> (2S,4S)-4-Hydroxy-2,3,4,5-tetrahydrodipicolinate + NADH + H+ (R04198, EC 1.17.1.8). Catalysed by 4-hydroxy-tetrahydrodipicolinate reductase: dapB (NM686_004955).
- (2S,4S)-4-Hydroxy-2,3,4,5-tetrahydrodipicolinate => 2,3,4,5-Tetrahydrodipicolinate. 2,3,4,5-Tetrahydrodipicolinate + NADP+ + H2O <=> (2S,4S)-4-Hydroxy-2,3,4,5-tetrahydrodipicolinate + NADPH + H+ (R04199, EC 1.17.1.8). Catalysed by 4-hydroxy-tetrahydrodipicolinate reductase: dapB.

## Other genes on the map
- NM686_018850: aspartate-semialdehyde dehydrogenase [K00133; EC 1.2.1.11]
